D-ribose degradation in Pachysolen tannophilus NRRL Y-2460

Class: Carbohydrate metabolism. Proteins placed by automatic annotation (unreviewed entries).

Sub-pathway: D-ribose 5-phosphate from beta-D-ribopyranose
Step 2 of 2: ribokinase (EC 2.7.1.15). Genes: RBK1 (PACTADRAFT_36415, A0A1E4U3H8)
  D-ribose + ATP = D-ribose 5-phosphate + ADP + H(+) [RHEA:13697]
